Glycerophospholipid metabolism in Kluyvera cryocrescens NBRC 102467 (part 1 of 2)
Subsystem of AGORA2 Kluyvera cryocrescens NBRC 102467, a genome-scale metabolic model of Kluyvera cryocrescens NBRC 102467, version 2.01. It holds 190 reactions and 25 genes.
Reactions are grouped by the subsystem they have in other AGORA2 strains.

- 14-methyl-hexa-decanoyl-ACP + CoA <-> acyl carrier protein + fa12coa,Anteiso-C17:0 CoA Anteisoheptadecanoyl-CoA in the cytoplasm. 14-methyl-hexa-decanoyl-ACP[acyl-carrier-protein] transferase (EC 2.3.1.180), encoded by fabD [KCR01S_RS04490]. MetaNetX MNXR53361.
- 2-methylbutanoyl-CoA(4-) + acyl carrier protein <-> 2-methylbutanoyl-ACP,2-methylbutyryl-ACP + CoA in the cytoplasm. 2-methylbutanoyl-CoA[acyl-carrier-protein] transferase (EC 2.3.1.180), encoded by fabD [KCR01S_RS04490]. MetaNetX MNXR53357.
- 12-methyl-tetra-decanoyl-ACP + CoA <-> acyl carrier protein + fa4coa,Anteiso-C15:0 CoA Anteisopentadecanoyl-CoA in the cytoplasm. 12-methyl-tetra-decanoyl-ACP[acyl-carrier-protein] transferase (EC 2.3.1.180), encoded by fabD [KCR01S_RS04490]. MetaNetX MNXR53360.
- acyl carrier protein + isobutyryl-CoA(4-) <-> 2-methylpropionyl-ACP,isobutyryl-ACP + CoA in the cytoplasm. 2-methylpropionyl-CoA[acyl-carrier-protein] transferase (EC 2.3.1.180), encoded by fabD [KCR01S_RS04490]. MetaNetX MNXR53359.
- 14-methyl-pentadecanoyl-ACP + CoA <-> acyl carrier protein + fa6coa,Iso-C16:0 CoA Isohexadecanoyl-CoA in the cytoplasm. 14-methyl-pentadecanoyl-ACP[acyl-carrier-protein] transferase (EC 2.3.1.180), encoded by fabD [KCR01S_RS04490]. MetaNetX MNXR53365.
- 15-methyl-hexa-decanoyl-ACP + CoA <-> acyl carrier protein + fa11coa, Iso-C17:0 CoA Isoheptadecanoyl-CoA in the cytoplasm. 15-methyl-hexa-decanoyl-ACP[acyl-carrier-protein] transferase (EC 2.3.1.180), encoded by fabD [KCR01S_RS04490]. MetaNetX MNXR53363.
- 13-methyl-tetra-decanoyl-ACP + CoA <-> acyl carrier protein + fa3coa,Iso-C15:0 CoA Isopentadecanoyl-CoA in the cytoplasm. 13-methyl-tetra-decanoyl-ACP[acyl-carrier-protein] transferase (EC 2.3.1.180), encoded by fabD [KCR01S_RS04490]. MetaNetX MNXR53362.
- 12-methyl-tridecanoyl-ACP + CoA <-> acyl carrier protein + fa1coa,Iso-C14:0 CoA Isotetradecanoyl-CoA in the cytoplasm. 12-methyl-tridecanoyl-ACP[acyl-carrier-protein] transferase (EC 2.3.1.180), encoded by fabD [KCR01S_RS04490]. MetaNetX MNXR53364.
- acyl carrier protein + Isovaleryl-CoA <-> 3-methylbutanoyl-ACP,isovaleryl-ACP + CoA in the cytoplasm. 3-methylbutanoyl-CoA[acyl-carrier-protein] transferase (EC 2.3.1.180), encoded by fabD [KCR01S_RS04490]. MetaNetX MNXR53358.
- CoA + Palmitoyl-ACP (n-C16:0ACP) <-> acyl carrier protein + Palmitoyl-CoA (n-C16:0CoA) in the cytoplasm. hexadecanoyl-ACP[acyl-carrier-protein] transferase (EC 2.3.1.180), encoded by fabD [KCR01S_RS04490]. MetaNetX MNXR78083.
- CoA + Octadecanoyl-ACP (n-C18:0ACP) <-> acyl carrier protein + Stearoyl-CoA (n-C18:0CoA) in the cytoplasm. stearyl-ACP[acyl-carrier-protein] transferase (EC 2.3.1.180), encoded by fabD [KCR01S_RS04490]. MetaNetX MNXR53368.
- CoA + Myristoyl-ACP (n-C14:0ACP) <-> acyl carrier protein + Tetradecanoyl-CoA (n-C14:0CoA) in the cytoplasm. tetradecanoyl-ACP[acyl-carrier-protein] transferase (EC 2.3.1.180), encoded by fabD [KCR01S_RS04490]. MetaNetX MNXR53366.
- 1-tetradecanoyl-sn-glycerol 3-phosphate + Tetradecanoyl-CoA (n-C14:0CoA) -> CoA + 1,2-ditetradecanoyl-sn-glycerol 3-phosphate in the cytoplasm. myristoyl-1-acylglycerol-3-phosphate O-acyltransferase (EC 2.3.1.51), encoded by plsC [KCR01S_RS17355]. MetaNetX MNXR94333.
- CTP + H+ + 1,2-ditetradecanoyl-sn-glycerol 3-phosphate -> CDP-1,2-ditetradecanoylglycerol + Diphosphate in the cytoplasm. CDP-diacylglycerol synthetase (n-C14:0) (EC 2.7.7.41), encoded by cdsA [KCR01S_RS09485]. MetaNetX MNXR82152.
- CDP-1,2-ditetradecanoylglycerol + H2O -> CMP + 2 H+ + 1,2-ditetradecanoyl-sn-glycerol 3-phosphate in the cytoplasm. CDP-Diacylglycerol pyrophostatase (n-C14:0) (EC 3.6.1.26), encoded by KCR01S_RS05595. MetaNetX MNXR81884.
- CDP-1,2-ditetradecanoylglycerol + Glycerol 3-phosphate -> CMP + H+ + Phosphatidylglycerophosphate (ditetradecanoyl, n-C14:0) in the cytoplasm. Phosphatidylglycerol synthase (n-C14:0) (EC 2.7.8.5), encoded by pgsA [KCR01S_RS00540]. MetaNetX MNXR69693.
- H2O + Phosphatidylglycerophosphate (ditetradecanoyl, n-C14:0) -> Phosphatidylglycerol (ditetradecanoyl, n-C14:0) + phosphate in the cytoplasm. phosphatidylglycerol phosphate phosphatase (n-C14:0) (EC 3.1.3.27), encoded by pgpA [KCR01S_RS08740] or pgpB [KCR01S_RS01985]. MetaNetX MNXR94243.
- 2 Phosphatidylglycerol (ditetradecanoyl, n-C14:0) <-> cardiolipin (tetratetradecanoyl, n-C14:0) + Glycerol in the cytoplasm. myristoyl-cardiolipin synthase (EC 2.7.8.-), encoded by cls [KCR01S_RS06685]. MetaNetX MNXR94338.
- 2 Phosphatidylglycerol (dihexadecanoyl, n-C16:0) <-> cardiolipin (tetrahexadecanoyl, n-C16:0) + Glycerol in the cytoplasm. palmitoyl-cardiolipin synthase (EC 2.7.8.-), encoded by cls [KCR01S_RS06685]. MetaNetX MNXR80553.
- 2 Phosphatidylglycerol (dioctadecanoyl, n-C18:0) <-> cardiolipin (tetraoctadecanoyl, n-C18:0) + Glycerol in the cytoplasm. stearoyl-cardiolipin synthase (EC 2.7.8.-), encoded by cls [KCR01S_RS06685]. MetaNetX MNXR80555.
- 2 Phosphatidylglycerol (12-methyl-tetradecanoyl, anteiso-C15) <-> cardiolipin (12-methyl-tetradecanoyl, anteiso-C15) + Glycerol in the cytoplasm. anteisopentadecanoyl-cardiolipin synthase (EC 2.7.8.-), encoded by cls [KCR01S_RS06685]. MetaNetX MNXR80560.
- 2 Phosphatidylglycerol (14-methyl-hexadecanoyl, anteiso-C17) <-> cardiolipin (14-methyl-hexadecanoyl, anteiso-C17) + Glycerol in the cytoplasm. anteisoheptadecanoyl-cardiolipin synthase (EC 2.7.8.-), encoded by cls [KCR01S_RS06685]. MetaNetX MNXR80557.
- 2 Phosphatidylglycerol (12-methyltridecanoyl, iso-C14) <-> cardiolipin (12-methyl-tridecanoyl, iso-C14) + Glycerol in the cytoplasm. isotetradecanoyl-cardiolipin synthase (EC 2.7.8.-), encoded by cls [KCR01S_RS06685]. MetaNetX MNXR80558.
- 2 Phosphatidylglycerol (13-methyltetradecanoyl, iso-C15) <-> cardiolipin (13-methyl-tetradecanoyl, iso-C15) + Glycerol in the cytoplasm. isopentadecanoyl-cardiolipin synthase (EC 2.7.8.-), encoded by cls [KCR01S_RS06685]. MetaNetX MNXR80559.
- 2 Phosphatidylglycerol (14-methylpentadecanoyl, iso-C16) <-> cardiolipin (14-methyl-pentadecanoyl, iso-C16) + Glycerol in the cytoplasm. isohexadecanoyl-cardiolipin synthase (EC 2.7.8.-), encoded by cls [KCR01S_RS06685]. MetaNetX MNXR80561.
- 2 Phosphatidylglycerol (15-methyl-hexadecanoyl, iso-C17) <-> cardiolipin (15-methyl-hexadecanoyl, iso-C17) + Glycerol in the cytoplasm. isoheptadecanoyl-cardiolipin synthase (EC 2.7.8.-), encoded by cls [KCR01S_RS06685]. MetaNetX MNXR80556.
- Glycerol + NAD+ -> glycerone + H+ + NADH in the cytoplasm. Glycerol dehydrogenase (EC 1.1.1.6), encoded by gldA [KCR01S_RS17790]. MetaNetX MNXR69172.
- ATP + glycerone -> ADP + Dihydroxyacetone phosphate + H+ in the cytoplasm. dihydroxyacetone kinase (EC 2.7.1.29), encoded by KCR01S_RS23210 or dhaL [KCR01S_RS16345]. MetaNetX MNXR1537.
- Dihydroxyacetone phosphate + H2O -> glycerone + phosphate in the cytoplasm. Alkaline Phosphatase (EC 3.1.3.1), encoded by phoA [KCR01S_RS18985]. MetaNetX MNXR662.
- Glycerol 3-phosphate + NAD+ <-> Dihydroxyacetone phosphate + H+ + NADH in the cytoplasm. Glycerol-3-Phosphate Dehydrogenase (NAD) (EC 1.1.1.94), encoded by gpsA [KCR01S_RS05870]. MetaNetX MNXR2438.
- ATP + Glycerol -> ADP + Glycerol 3-phosphate + H+ in the cytoplasm. Glycerol Kinase (EC 2.7.1.30), encoded by glpK [KCR01S_RS05575]. Rhea 21647; KEGG R00847; MetaNetX MNXR100348.
- Dodecanoyl-ACP (n-C12:0ACP) + Glycerol 3-phosphate -> 1-acyl-sn-glycerol 3-phosphate(2-) + acyl carrier protein in the cytoplasm. glycerol-3-phosphate acyltransferase (C12:0) (EC 2.3.1.15), encoded by plsB [KCR01S_RS14280] or (plsY [KCR01S_RS17545] and plsX [KCR01S_RS04480]). MetaNetX MNXR55513.
- 1-acyl-sn-glycerol 3-phosphate(2-) + Dodecanoyl-ACP (n-C12:0ACP) -> acyl carrier protein + 1,2-didodecanoyl-sn-glycerol 3-phosphate in the cytoplasm. 1-tetradecanoyl-sn-glycerol 3-phosphate O-acyltransferase (n-C12:0) (EC 2.3.1.51), encoded by plsC [KCR01S_RS17355]. MetaNetX MNXR68311.
- CTP + H+ + 1,2-didodecanoyl-sn-glycerol 3-phosphate -> CDP-1,2-didodecanoylglycerol + Diphosphate in the cytoplasm. CDP-diacylglycerol synthetase (n-C12:0) (EC 2.7.7.41), encoded by cdsA [KCR01S_RS09485]. MetaNetX MNXR68647.
- CDP-1,2-didodecanoylglycerol + H2O -> CMP + 2 H+ + 1,2-didodecanoyl-sn-glycerol 3-phosphate in the cytoplasm. CDP-Diacylglycerol pyrophostatase (n-C12:0) (EC 3.6.1.26), encoded by KCR01S_RS05595. MetaNetX MNXR68488.
- CDP-1,2-didodecanoylglycerol + Glycerol 3-phosphate -> CMP + H+ + Phosphatidylglycerophosphate (didodecanoyl, n-C12:0) in the cytoplasm. Phosphatidylglycerol synthase (n-C12:0) (EC 2.7.8.5), encoded by pgsA [KCR01S_RS00540]. MetaNetX MNXR69692.
- H2O + Phosphatidylglycerophosphate (didodecanoyl, n-C12:0) -> Phosphatidylglycerol (didodecanoyl, n-C12:0) + phosphate in the cytoplasm. phosphatidylglycerol phosphate phosphatase (n-C14:0) (EC 3.1.3.27), encoded by pgpA [KCR01S_RS08740] or pgpB [KCR01S_RS01985]. MetaNetX MNXR69680.
- CDP-1,2-didodecanoylglycerol + L-serine -> CMP + H+ + phosphatidylserine (didodecanoyl, n-C12:0) in the cytoplasm. Phosphatidylserine syntase (n-C12:0) (EC 2.7.8.8), encoded by pssA [KCR01S_RS11335]. MetaNetX MNXR69812.
- H+ + phosphatidylserine (didodecanoyl, n-C12:0) -> CO2 + phosphatidylethanolamine (didodecanoyl, n-C12:0) in the cytoplasm. Phosphatidylserine decarboxylase (n-C12:0) (EC 4.1.1.65), encoded by asd [KCR01S_RS17180]. MetaNetX MNXR84034.
- 1-acyl-sn-glycerol 3-phosphate(2-) + H2O -> laurate + Glycerol 3-phosphate + H+ in the cytoplasm. Lysophospholipase L1 (2-acylglycerophosphotidate, n-C12:0) (EC 3.1.1.5), encoded by pldB [KCR01S_RS16080]. MetaNetX MNXR3269.
- Glycerol 3-phosphate + Myristoyl-ACP (n-C14:0ACP) -> 1-tetradecanoyl-sn-glycerol 3-phosphate + acyl carrier protein in the cytoplasm. glycerol-3-phosphate acyltransferase (C14:0) (EC 2.3.1.15), encoded by plsB [KCR01S_RS14280] or (plsY [KCR01S_RS17545] and plsX [KCR01S_RS04480]). MetaNetX MNXR69065.
- 1-tetradecanoyl-sn-glycerol 3-phosphate + Myristoyl-ACP (n-C14:0ACP) -> acyl carrier protein + 1,2-ditetradecanoyl-sn-glycerol 3-phosphate in the cytoplasm. 1-tetradecanoyl-sn-glycerol 3-phosphate O-acyltransferase (n-C14:0) (EC 2.3.1.51), encoded by plsC [KCR01S_RS17355]. MetaNetX MNXR81582.
- 1-tetradecanoyl-sn-glycerol 3-phosphate + H2O -> Glycerol 3-phosphate + H+ + tetradecanoate (n-C14:0) in the cytoplasm. Lysophospholipase L1 (2-acylglycerophosphotidate, n-C14:0) (EC 3.1.1.5), encoded by pldB [KCR01S_RS16080]. MetaNetX MNXR3270.
- Glycerol 3-phosphate + cis-tetradec-7-enoyl-[acyl-carrier protein] (n-C14:1) -> 1-tetradec-7-enoyl-sn-glycerol 3-phosphate + acyl carrier protein in the cytoplasm. glycerol-3-phosphate acyltransferase (C14:1) (EC 2.3.1.15), encoded by plsB [KCR01S_RS14280] or (plsY [KCR01S_RS17545] and plsX [KCR01S_RS04480]). MetaNetX MNXR69066.
- 1-tetradec-7-enoyl-sn-glycerol 3-phosphate + cis-tetradec-7-enoyl-[acyl-carrier protein] (n-C14:1) -> acyl carrier protein + 1,2-ditetradec-7-enoyl-sn-glycerol 3-phosphate in the cytoplasm. 1-tetradec-7-enoyl-sn-glycerol 3-phosphate O-acyltransferase (n-C14:1) (EC 2.3.1.51), encoded by plsC [KCR01S_RS17355]. MetaNetX MNXR68313.
- CTP + H+ + 1,2-ditetradec-7-enoyl-sn-glycerol 3-phosphate -> CDP-1,2-ditetradec-7-enoylglycerol + Diphosphate in the cytoplasm. CDP-diacylglycerol synthetase (n-C14:1) (EC 2.7.7.41), encoded by cdsA [KCR01S_RS09485]. MetaNetX MNXR68649.
- CDP-1,2-ditetradec-7-enoylglycerol + H2O -> CMP + 2 H+ + 1,2-ditetradec-7-enoyl-sn-glycerol 3-phosphate in the cytoplasm. CDP-Diacylglycerol pyrophostatase (n-C14:1) (EC 3.6.1.26), encoded by KCR01S_RS05595. MetaNetX MNXR68490.
- CDP-1,2-ditetradec-7-enoylglycerol + Glycerol 3-phosphate -> CMP + H+ + Phosphatidylglycerophosphate (ditetradec-7-enoyl, n-C14:1) in the cytoplasm. Phosphatidylglycerol synthase (n-C14:1) (EC 2.7.8.5), encoded by pgsA [KCR01S_RS00540]. MetaNetX MNXR69694.
- H2O + Phosphatidylglycerophosphate (ditetradec-7-enoyl, n-C14:1) -> Phosphatidylglycerol (ditetradec-7-enoyl, n-C14:1) + phosphate in the cytoplasm. phosphatidylglycerol phosphate phosphatase (n-C14:1) (EC 3.1.3.27), encoded by pgpA [KCR01S_RS08740] or pgpB [KCR01S_RS01985]. MetaNetX MNXR94244.
- CDP-1,2-ditetradec-7-enoylglycerol + L-serine -> CMP + H+ + phosphatidylserine (ditetradec-7-enoyl, n-C14:1) in the cytoplasm. Phosphatidylserine syntase (n-C14:1) (EC 2.7.8.8), encoded by pssA [KCR01S_RS11335]. MetaNetX MNXR69814.
- H+ + phosphatidylserine (ditetradec-7-enoyl, n-C14:1) -> CO2 + phosphatidylethanolamine (ditetradec-7-enoyl, n-C14:1) in the cytoplasm. Phosphatidylserine decarboxylase (n-C14:1) (EC 4.1.1.65), encoded by asd [KCR01S_RS17180]. MetaNetX MNXR94266.
- 1-tetradec-7-enoyl-sn-glycerol 3-phosphate + H2O -> Glycerol 3-phosphate + H+ + tetradecenoate (n-C14:1) in the cytoplasm. Lysophospholipase L1 (2-acylglycerophosphotidate, n-C14:1) (EC 3.1.1.5), encoded by pldB [KCR01S_RS16080]. MetaNetX MNXR69333.
- Glycerol 3-phosphate + Palmitoyl-ACP (n-C16:0ACP) -> 1-hexadecanoyl-sn-glycerol 3-phosphate + acyl carrier protein in the cytoplasm. glycerol-3-phosphate acyltransferase (C16:0) (EC 2.3.1.15), encoded by plsB [KCR01S_RS14280] or (plsY [KCR01S_RS17545] and plsX [KCR01S_RS04480]). MetaNetX MNXR69067.
- 1-hexadecanoyl-sn-glycerol 3-phosphate + Palmitoyl-CoA (n-C16:0CoA) -> CoA + 1,2-dihexadecanoyl-sn-glycerol 3-phosphate in the cytoplasm. palmitoyl-1-acylglycerol-3-phosphate O-acyltransferase (EC 2.3.1.51), encoded by plsC [KCR01S_RS17355]. MetaNetX MNXR94332.
- CTP + H+ + 1,2-dihexadecanoyl-sn-glycerol 3-phosphate -> CDP-1,2-dihexadecanoylglycerol + Diphosphate in the cytoplasm. CDP-diacylglycerol synthetase (n-C16:0) (EC 2.7.7.41), encoded by cdsA [KCR01S_RS09485]. MetaNetX MNXR82153.
- CDP-1,2-dihexadecanoylglycerol + H2O -> CMP + 2 H+ + 1,2-dihexadecanoyl-sn-glycerol 3-phosphate in the cytoplasm. CDP-Diacylglycerol pyrophostatase (n-C16:0) (EC 3.6.1.26), encoded by KCR01S_RS05595. MetaNetX MNXR81885.
- CDP-1,2-dihexadecanoylglycerol + Glycerol 3-phosphate -> CMP + H+ + Phosphatidylglycerophosphate (dihexadecanoyl, n-C16:0) in the cytoplasm. Phosphatidylglycerol synthase (n-C16:0) (EC 2.7.8.5), encoded by pgsA [KCR01S_RS00540]. MetaNetX MNXR69695.
- H2O + Phosphatidylglycerophosphate (dihexadecanoyl, n-C16:0) -> Phosphatidylglycerol (dihexadecanoyl, n-C16:0) + phosphate in the cytoplasm. phosphatidylglycerol phosphate phosphatase (n-C16:0) (EC 3.1.3.27), encoded by pgpA [KCR01S_RS08740] or pgpB [KCR01S_RS01985]. MetaNetX MNXR69683.
- CDP-1,2-dihexadecanoylglycerol + L-serine -> CMP + H+ + phosphatidylserine (dihexadecanoyl, n-C16:0) in the cytoplasm. Phosphatidylserine syntase (n-C16:0) (EC 2.7.8.8), encoded by pssA [KCR01S_RS11335]. MetaNetX MNXR69815.
- H+ + phosphatidylserine (dihexadecanoyl, n-C16:0) -> CO2 + phosphatidylethanolamine (dihexadecanoyl, n-C16:0) in the cytoplasm. Phosphatidylserine decarboxylase (n-C16:0) (EC 4.1.1.65), encoded by asd [KCR01S_RS17180]. MetaNetX MNXR69804.
- 1-hexadecanoyl-sn-glycerol 3-phosphate + Palmitoyl-ACP (n-C16:0ACP) -> acyl carrier protein + 1,2-dihexadecanoyl-sn-glycerol 3-phosphate in the cytoplasm. 1-hexadecanoyl-sn-glycerol 3-phosphate O-acyltransferase (n-C16:0) (EC 2.3.1.51), encoded by plsC [KCR01S_RS17355]. MetaNetX MNXR81583.
- 1-hexadecanoyl-sn-glycerol 3-phosphate + H2O -> Glycerol 3-phosphate + H+ + Hexadecanoate (n-C16:0) in the cytoplasm. Lysophospholipase L1 (2-acylglycerophosphotidate, n-C16:0) (EC 3.1.1.5), encoded by pldB [KCR01S_RS16080]. MetaNetX MNXR69334.
- Glycerol 3-phosphate + cis-hexadec-9-enoyl-[acyl-carrier protein] (n-C16:1) -> 1-hexadec-9-enoyl-sn-glycerol 3-phosphate + acyl carrier protein in the cytoplasm. glycerol-3-phosphate acyltransferase (C16:1) (EC 2.3.1.15), encoded by plsB [KCR01S_RS14280] or (plsY [KCR01S_RS17545] and plsX [KCR01S_RS04480]). MetaNetX MNXR82925.
- 1-hexadec-9-enoyl-sn-glycerol 3-phosphate + cis-hexadec-9-enoyl-[acyl-carrier protein] (n-C16:1) -> acyl carrier protein + 1,2-dihexadec-9-enoyl-sn-glycerol 3-phosphate in the cytoplasm. 1-hexadec-7-enoyl-sn-glycerol 3-phosphate O-acyltransferase (n-C16:1) (EC 2.3.1.51), encoded by plsC [KCR01S_RS17355]. MetaNetX MNXR81585.
- CTP + H+ + 1,2-dihexadec-9-enoyl-sn-glycerol 3-phosphate -> CDP-1,2-dihexadec-9-enoylglycerol + Diphosphate in the cytoplasm. CDP-diacylglycerol synthetase (n-C16:1) (EC 2.7.7.41), encoded by cdsA [KCR01S_RS09485]. MetaNetX MNXR68652.
- CDP-1,2-dihexadec-9-enoylglycerol + H2O -> CMP + 2 H+ + 1,2-dihexadec-9-enoyl-sn-glycerol 3-phosphate in the cytoplasm. CDP-Diacylglycerol pyrophostatase (n-C16:1) (EC 3.6.1.26), encoded by KCR01S_RS05595. MetaNetX MNXR68493.
- CDP-1,2-dihexadec-9-enoylglycerol + Glycerol 3-phosphate -> CMP + H+ + Phosphatidylglycerophosphate (dihexadec-9-enoyl, n-C16:1) in the cytoplasm. Phosphatidylglycerol synthase (n-C16:1) (EC 2.7.8.5), encoded by pgsA [KCR01S_RS00540]. MetaNetX MNXR69697.
- H2O + Phosphatidylglycerophosphate (dihexadec-9-enoyl, n-C16:1) -> Phosphatidylglycerol (dihexadec-9-enoyl, n-C16:1) + phosphate in the cytoplasm. phosphatidylglycerol phosphate phosphatase (n-C16:1) (EC 3.1.3.27), encoded by pgpA [KCR01S_RS08740] or pgpB [KCR01S_RS01985]. MetaNetX MNXR69685.
- CDP-1,2-dihexadec-9-enoylglycerol + L-serine -> CMP + H+ + phosphatidylserine (dihexadec-9-enoyl, n-C16:1) in the cytoplasm. Phosphatidylserine syntase (n-C16:1) (EC 2.7.8.8), encoded by pssA [KCR01S_RS11335]. MetaNetX MNXR69816.
- H+ + phosphatidylserine (dihexadec-9-enoyl, n-C16:1) -> CO2 + phosphatidylethanolamine (dihexadec-9enoyl, n-C16:1) in the cytoplasm. Phosphatidylserine decarboxylase (n-C16:1) (EC 4.1.1.65), encoded by asd [KCR01S_RS17180]. MetaNetX MNXR84036.
- 1-hexadec-9-enoyl-sn-glycerol 3-phosphate + H2O -> Glycerol 3-phosphate + H+ + Hexadecenoate (n-C16:1) in the cytoplasm. Lysophospholipase L1 (2-acylglycerophosphotidate, n-C16:1) (EC 3.1.1.5), encoded by pldB [KCR01S_RS16080]. MetaNetX MNXR80380.
- Glycerol 3-phosphate + Octadecanoyl-ACP (n-C18:0ACP) -> 1-octadecanoyl-sn-glycerol 3-phosphate + acyl carrier protein in the cytoplasm. glycerol-3-phosphate acyltransferase (C18:0) (EC 2.3.1.15), encoded by plsB [KCR01S_RS14280] or (plsX [KCR01S_RS04480] and plsY [KCR01S_RS17545]). MetaNetX MNXR82926.
- 1-octadecanoyl-sn-glycerol 3-phosphate + Stearoyl-CoA (n-C18:0CoA) -> CoA + 1,2-dioctadecanoyl-sn-glycerol 3-phosphate in the cytoplasm. stearoyl-1-acylglycerol-3-phosphate O-acyltransferase (EC 2.3.1.51), encoded by plsC [KCR01S_RS17355]. MetaNetX MNXR94334.
- CTP + H+ + 1,2-dioctadecanoyl-sn-glycerol 3-phosphate -> CDP-1,2-dioctadecanoylglycerol + Diphosphate in the cytoplasm. CDP-diacylglycerol synthetase (n-C18:0) (EC 2.7.7.41), encoded by cdsA [KCR01S_RS09485]. MetaNetX MNXR82154.
- CDP-1,2-dioctadecanoylglycerol + H2O -> CMP + 2 H+ + 1,2-dioctadecanoyl-sn-glycerol 3-phosphate in the cytoplasm. CDP-Diacylglycerol pyrophostatase (n-C18:0) (EC 3.6.1.26), encoded by KCR01S_RS05595. MetaNetX MNXR81886.
- CDP-1,2-dioctadecanoylglycerol + Glycerol 3-phosphate -> CMP + H+ + Phosphatidylglycerophosphate (dioctadecanoyl, n-C18:0) in the cytoplasm. Phosphatidylglycerol synthase (n-C18:0) (EC 2.7.8.5), encoded by pgsA [KCR01S_RS00540]. MetaNetX MNXR69698.
- H2O + Phosphatidylglycerophosphate (dioctadecanoyl, n-C18:0) -> Phosphatidylglycerol (dioctadecanoyl, n-C18:0) + phosphate in the cytoplasm. phosphatidylglycerol phosphate phosphatase (n-C18:0) (EC 3.1.3.27), encoded by pgpA [KCR01S_RS08740] or pgpB [KCR01S_RS01985]. MetaNetX MNXR69686.
- CDP-1,2-dioctadecanoylglycerol + L-serine -> CMP + H+ + phosphatidylserine (dioctadecanoyl, n-C18:0) in the cytoplasm. Phosphatidylserine syntase (n-C18:0) (EC 2.7.8.8), encoded by pssA [KCR01S_RS11335]. MetaNetX MNXR69817.
- H+ + phosphatidylserine (dioctadecanoyl, n-C18:0) -> CO2 + phosphatidylethanolamine (dioctadecanoyl, n-C18:0) in the cytoplasm. Phosphatidylserine decarboxylase (n-C18:0) (EC 4.1.1.65), encoded by asd [KCR01S_RS17180]. MetaNetX MNXR69806.
- 1-octadecanoyl-sn-glycerol 3-phosphate + Octadecanoyl-ACP (n-C18:0ACP) -> acyl carrier protein + 1,2-dioctadecanoyl-sn-glycerol 3-phosphate in the cytoplasm. 1-octadecanoyl-sn-glycerol 3-phosphate O-acyltransferase (n-C18:0) (EC 2.3.1.51), encoded by plsC [KCR01S_RS17355]. MetaNetX MNXR81586.
- 1-octadecanoyl-sn-glycerol 3-phosphate + H2O -> Glycerol 3-phosphate + H+ + octadecanoate (n-C18:0) in the cytoplasm. Lysophospholipase L1 (2-acylglycerophosphotidate, n-C18:0) (EC 3.1.1.5), encoded by pldB [KCR01S_RS16080]. MetaNetX MNXR69336.
- Glycerol 3-phosphate + cis-octadec-11-enoyl-[acyl-carrier protein] (n-C18:1) -> 1-octadec-11-enoyl-sn-glycerol 3-phosphate + acyl carrier protein in the cytoplasm. glycerol-3-phosphate acyltransferase (C18:1) (EC 2.3.1.15), encoded by plsB [KCR01S_RS14280] or (plsX [KCR01S_RS04480] and plsY [KCR01S_RS17545]). MetaNetX MNXR82928.
- 1-octadec-11-enoyl-sn-glycerol 3-phosphate + cis-octadec-11-enoyl-[acyl-carrier protein] (n-C18:1) -> acyl carrier protein + 1,2-dioctadec-11-enoyl-sn-glycerol 3-phosphate in the cytoplasm. 1-octadec-7-enoyl-sn-glycerol 3-phosphate O-acyltransferase (n-C18:1) (EC 2.3.1.51), encoded by plsC [KCR01S_RS17355]. MetaNetX MNXR81588.
- CTP + H+ + 1,2-dioctadec-11-enoyl-sn-glycerol 3-phosphate -> CDP-1,2-dioctadec-11-enoylglycerol + Diphosphate in the cytoplasm. CDP-diacylglycerol synthetase (n-C18:1) (EC 2.7.7.41), encoded by cdsA [KCR01S_RS09485]. MetaNetX MNXR68654.
- CDP-1,2-dioctadec-11-enoylglycerol + H2O -> CMP + 2 H+ + 1,2-dioctadec-11-enoyl-sn-glycerol 3-phosphate in the cytoplasm. CDP-Diacylglycerol pyrophostatase (n-C18:1) (EC 3.6.1.26), encoded by KCR01S_RS05595. MetaNetX MNXR68495.
- CDP-1,2-dioctadec-11-enoylglycerol + Glycerol 3-phosphate -> CMP + H+ + Phosphatidylglycerophosphate (dioctadec-11-enoyl, n-C18:1) in the cytoplasm. Phosphatidylglycerol synthase (n-C18:1) (EC 2.7.8.5), encoded by pgsA [KCR01S_RS00540]. MetaNetX MNXR69699.
- H2O + Phosphatidylglycerophosphate (dioctadec-11-enoyl, n-C18:1) -> Phosphatidylglycerol (dioctadec-11-enoyl, n-C18:1) + phosphate in the cytoplasm. phosphatidylglycerol phosphate phosphatase (n-C18:1) (EC 3.1.3.27), encoded by pgpA [KCR01S_RS08740] or pgpB [KCR01S_RS01985]. MetaNetX MNXR69687.
- CDP-1,2-dioctadec-11-enoylglycerol + L-serine -> CMP + H+ + phosphatidylserine (dioctadec-11-enoyl, n-C18:1) in the cytoplasm. Phosphatidylserine syntase (n-C18:1) (EC 2.7.8.8), encoded by pssA [KCR01S_RS11335]. MetaNetX MNXR69818.
- H+ + phosphatidylserine (dioctadec-11-enoyl, n-C18:1) -> CO2 + phosphatidylethanolamine (dioctadec-11-enoyl, n-C18:1) in the cytoplasm. Phosphatidylserine decarboxylase (n-C18:1) (EC 4.1.1.65), encoded by asd [KCR01S_RS17180]. MetaNetX MNXR69807.
- 1-octadec-11-enoyl-sn-glycerol 3-phosphate + H2O -> Glycerol 3-phosphate + H+ + octadecenoate (n-C18:1) in the cytoplasm. Lysophospholipase L1 (2-acylglycerophosphotidate, n-C18:1) (EC 3.1.1.5), encoded by pldB [KCR01S_RS16080]. MetaNetX MNXR69337.
- fa4coa,Anteiso-C15:0 CoA Anteisopentadecanoyl-CoA + Glycerol 3-phosphate + H+ -> 1-anteisopentadecanoyl-sn-glycerol 3-phosphate (12-methyl-tetradecanoyl, anteiso-C15) + CoA in the cytoplasm. anteisopentadecanoyl-glycerol-3-phosphate O-acyltransferase (EC 2.3.1.15), encoded by plsB [KCR01S_RS14280] or (plsY [KCR01S_RS17545] and plsX [KCR01S_RS04480]). MetaNetX MNXR28666.
- 1-anteisopentadecanoyl-sn-glycerol 3-phosphate (12-methyl-tetradecanoyl, anteiso-C15) + fa4coa,Anteiso-C15:0 CoA Anteisopentadecanoyl-CoA -> CoA + H+ + 1,2-dianteisopentadecanoyl-sn-glycerol 3-phosphate (12-methyl-tetradecanoyl, anteiso-C15) in the cytoplasm. anteisopentadecanoyl-1-acylglycerol-3-phosphate O-acyltransferase (EC 2.3.1.51), encoded by plsC [KCR01S_RS17355]. MetaNetX MNXR28675.
- CTP + H+ + 1,2-dianteisopentadecanoyl-sn-glycerol 3-phosphate (12-methyl-tetradecanoyl, anteiso-C15) -> CDP-1,2-dianteisopentadecanoylglycerol (12-methyl-tetradecanoyl, anteiso-C15) + Diphosphate in the cytoplasm. anteisopentadecanoyl-phosphatidate cytidylyltransferase (EC 2.7.7.41), encoded by cdsA [KCR01S_RS09485]. MetaNetX MNXR80505.
- CDP-1,2-dianteisopentadecanoylglycerol (12-methyl-tetradecanoyl, anteiso-C15) + Glycerol 3-phosphate -> CMP + H+ + Phosphatidylglycerophosphate (12-methyl-tetradecanoyl, anteiso-C15) in the cytoplasm. anteisopentadecanoyl-CDPdiacylglycerolsn-glycerol-3-phosphate 3-phosphatidyltransferase (EC 2.7.8.5), encoded by pgsA [KCR01S_RS00540]. MetaNetX MNXR28720.
- H2O + Phosphatidylglycerophosphate (12-methyl-tetradecanoyl, anteiso-C15) -> Phosphatidylglycerol (12-methyl-tetradecanoyl, anteiso-C15) + phosphate in the cytoplasm. anteisopentadecanoyl-Phosphatidylglycerophosphate phosphohydrolase (EC 3.1.3.27), encoded by pgpA [KCR01S_RS08740] or pgpB [KCR01S_RS01985]. MetaNetX MNXR28726.
- CDP-1,2-dianteisopentadecanoylglycerol (12-methyl-tetradecanoyl, anteiso-C15) + L-serine -> CMP + H+ + Phosphatidylserine (12-methyl-tetradecanoyl, anteiso-C15) in the cytoplasm. anteisopentadecanoyl-CDPdiacylglycerol-serine O-phosphatidyltransferase (EC 2.7.8.8), encoded by pssA [KCR01S_RS11335]. MetaNetX MNXR28687.
- H+ + Phosphatidylserine (12-methyl-tetradecanoyl, anteiso-C15) -> CO2 + Phosphatidylethanolamine (12-methyl-tetradecanoyl, anteiso-C15) in the cytoplasm. anteisopentadecanoyl-phosphatidylserine decarboxylase (EC 4.1.1.65), encoded by asd [KCR01S_RS17180]. MetaNetX MNXR28693.
- fa12coa,Anteiso-C17:0 CoA Anteisoheptadecanoyl-CoA + Glycerol 3-phosphate -> 1-anteisoheptadecanoyl-sn-glycerol 3-phosphate (14-methyl-hexadecanoyl, anteiso-C17) + CoA in the cytoplasm. anteisoheptadecanoyl-glycerol-3-phosphate O-acyltransferase (EC 2.3.1.15), encoded by plsB [KCR01S_RS14280] or (plsX [KCR01S_RS04480] and plsY [KCR01S_RS17545]). MetaNetX MNXR28663.
- 1-anteisoheptadecanoyl-sn-glycerol 3-phosphate (14-methyl-hexadecanoyl, anteiso-C17) + fa12coa,Anteiso-C17:0 CoA Anteisoheptadecanoyl-CoA -> CoA + 1,2-dianteisoheptadecanoyl-sn-glycerol 3-phosphate (14-methyl-hexadecanoyl, anteiso-C17) in the cytoplasm. anteisoheptadecanoyl-1-acylglycerol-3-phosphate O-acyltransferase (EC 2.3.1.51), encoded by plsC [KCR01S_RS17355]. MetaNetX MNXR28671.